One subsystem of EMBL GEMs Streptomyces pluripotens MUSC 135, a genome-scale metabolic model of Streptomyces pluripotens MUSC 135: 98 reactions and 108 genes.
The model file names no subsystems; reactions are grouped by the subsystem or pathway that their identifiers have in BiGG, VMH, KEGG or MetaCyc, so a group may be only a fragment of its pathway.

1. S-Propane-1,2-diol facilitated transport
   (S)-Propane-1,2-diol [extracellular space] <-> (S)-Propane-1,2-diol [cytosol]
   Genes: WP_039653549.1

2. Lacaldehyde reductase (S-propane-1,2-diol forming), EC 1.1.1.77
   H+ + L-Lactaldehyde + NADH <-> (S)-Propane-1,2-diol + NAD+  (cytosol)

3. 2hh24dd hydratase
   H2O + 2-Hydroxyhepta-2-4-dienedioate -> 2,4-Dihydroxyhept-2-enedioate  (cytosol)
   Genes: WP_039652537.1

4. 2,4-dihydroxyhept-2-ene-1,7-dioic acid aldolase, EC 4.1.2.52
   2,4-Dihydroxyhept-2-enedioate -> Pyruvate + Succinic semialdehyde  (cytosol)

5. Methylisocitrate lyase, EC 4.1.3.30
   Methylisocitrate <-> Pyruvate + Succinate  (cytosol)
   Genes: WP_039648375.1 or WP_039648452.1

6. 3-hydroxycinnamate hydroxylase, EC 1.14.13.127
   3-hydroxycinnamic acid + H+ + NADH + O2 -> 2,3-dihydroxicinnamic acid + H2O + NAD+  (cytosol)
   Genes: WP_078858840.1

7. 2,3-dihydroxycinnamate 1,2-dioxygenase, EC 1.13.11.16
   2,3-dihydroxicinnamic acid + O2 -> H+ + 2-hydroxy-6-ketononatrienedioate  (cytosol)

8. 2-hydroxy-6-ketononotrienedioate hydrolase, EC 3.7.1.14
   H2O + 2-hydroxy-6-ketononatrienedioate -> Fumarate + H+ + 2-Oxopent-4-enoate  (cytosol)
   Genes: WP_043434056.1

9. 2-oxopent-4-enoate hydratase, EC 4.2.1.80
   H2O + 2-Oxopent-4-enoate -> 4-Hydroxy-2-oxopentanoate  (cytosol)

10. 4-hydroxy-2-oxopentanoate aldolase, EC 4.1.3.39
   4-Hydroxy-2-oxopentanoate -> Acetaldehyde + Pyruvate  (cytosol)
   Genes: WP_052318868.1 or WP_078859130.1

11. Aldehyde dehydrogenase (acetaldehyde, NAD), EC 1.2.1.5
   Acetaldehyde + H2O + NAD+ -> Acetate + 2 H+ + NADH  (cytosol)
   Genes: WP_039652184.1 or WP_039652964.1 or WP_039654257.1 or WP_039654458.1 or (WP_039654458.1 and WP_043432875.1)

12. Aldehyde dehydrogenase (acetaldehyde, NADP), EC 1.2.1.5
   Acetaldehyde + H2O + NADP+ -> Acetate + 2 H+ + NADPH  (cytosol)
   Genes: WP_039652184.1

13. 3-(3-hydroxy-phenyl)propionate hydroxylase, EC 1.14.13.127
   3-(3-hydroxy-phenyl)propionate + H+ + NADH + O2 -> 3-(2,3-Dihydroxyphenyl)propanoate + H2O + NAD+  (cytosol)
   Genes: WP_078858840.1

14. 2,3-dihydroxypheylpropionate 1,2-dioxygenase, EC 1.13.11.16
   3-(2,3-Dihydroxyphenyl)propanoate + O2 -> H+ + 2-Hydroxy-6-oxonona-2,4-diene-1,9-dioate  (cytosol)

15. 2-hydroxy-6-ketonona-2,4-dienedioic acid hydrolase, EC 3.7.1.14
   H2O + 2-Hydroxy-6-oxonona-2,4-diene-1,9-dioate -> H+ + 2-Oxopent-4-enoate + Succinate  (cytosol)
   Genes: WP_043434056.1

16. 5-dehydro-D-gluconate reductase, EC 1.1.1.69
   5-Dehydro-D-gluconate + H+ + NADPH <-> D-Gluconate + NADP+  (cytosol)
   Genes: WP_039652736.1

17. Gluconokinase, EC 2.7.1.12
   ATP + D-Gluconate -> 6-Phospho-D-gluconate + ADP + H+  (cytosol)
   Genes: WP_043433246.1

18. Arbutin 6-phosphate glucohydrolase, EC 3.2.1.86
   Arbutin 6-phosphate + H2O -> D-Glucose 6-phosphate + Hydroquinone  (cytosol)
   Genes: WP_039649286.1 or WP_043408038.1

19. Phosphoglucomutase, EC 5.4.2.5
   D-Glucose 1-phosphate <-> D-Glucose 6-phosphate  (cytosol)
   Genes: WP_039657243.1 or WP_043435416.1

20. Alpha,alpha-trehalose-phosphate synthase (UDP-forming), EC 2.4.1.15
   D-Glucose 6-phosphate + UDPglucose -> H+ + Alpha,alpha'-Trehalose 6-phosphate + UDP  (cytosol)
   Genes: WP_052319012.1

21. Trehalose-phosphatase, EC 3.1.3.12
   H2O + Alpha,alpha'-Trehalose 6-phosphate -> Phosphate + Trehalose  (cytosol)
   Genes: WP_039654785.1 or (WP_039652369.1 and WP_039654785.1)

22. Maltose trehalose isomerase, EC 5.4.99.16
   Trehalose <-> Maltose  (cytosol)
   Genes: WP_039658380.1 or WP_043432665.1

23. Amylomaltase (maltotriose), EC 2.4.1.25
   Maltose + Maltotriose -> D-Glucose + Maltotetraose  (cytosol)
   Genes: WP_086083261.1

24. Xylose isomerase, EC 5.3.1.5
   D-Glucose <-> D-Fructose  (cytosol)
   Genes: WP_043408455.1

25. Hexokinase (D-fructose:ATP), EC 2.7.1.4
   ATP + D-Fructose -> ADP + D-Fructose 6-phosphate + H+  (cytosol)
   Genes: WP_039649622.1 or WP_039656058.1

26. Mannose-6-phosphate isomerase, EC 5.3.1.8
   D-Mannose 6-phosphate <-> D-Fructose 6-phosphate  (cytosol)
   Genes: WP_039650635.1 or WP_039654175.1

27. Amylomaltase (maltotetraose), EC 2.4.1.25
   Maltose + Maltotetraose -> D-Glucose + Maltopentaose  (cytosol)
   Genes: WP_086083261.1

28. Amylomaltase (maltopentaose), EC 2.4.1.25
   Maltose + Maltopentaose -> D-Glucose + Maltohexaose  (cytosol)
   Genes: WP_086083261.1

29. Amylomaltase (maltohexaose), EC 2.4.1.25
   Maltose + Maltohexaose -> D-Glucose + Maltoheptaose  (cytosol)
   Genes: WP_086083261.1

30. Maltodextrin glucosidase (maltoheptaose), EC 3.2.1.20
   H2O + Maltoheptaose -> D-Glucose + Maltohexaose  (cytosol)
   Genes: WP_078858967.1

31. Maltodextrin glucosidase (maltohexaose), EC 3.2.1.20
   H2O + Maltohexaose -> D-Glucose + Maltopentaose  (cytosol)
   Genes: WP_078858967.1

32. Maltodextrin glucosidase (maltopentaose), EC 3.2.1.74
   H2O + Maltopentaose -> D-Glucose + Maltotetraose  (cytosol)
   Genes: WP_078858967.1

33. Maltodextrin glucosidase (maltotetraose)
   H2O + Maltotetraose -> D-Glucose + Maltotriose  (cytosol)
   Genes: WP_078858967.1

34. Maltodextrin glucosidase (maltotriose), EC 3.2.1.20
   H2O + Maltotriose -> D-Glucose + Maltose  (cytosol)
   Genes: WP_078858967.1

35. N-Acetylneuraminate lyase, EC 4.1.3.3
   N-Acetylneuraminate -> N-Acetyl-D-mannosamine + Pyruvate  (cytosol)

36. N-acetyl-D-mannosamine kinase, EC 2.7.1.60
   N-Acetyl-D-mannosamine + ATP -> N-Acetyl-D-mannosamine 6-phosphate + ADP + H+  (cytosol)

37. N-acetylmannosamine 6-phosphate epimerase, EC 5.1.3.9
   N-Acetyl-D-mannosamine 6-phosphate <-> N-Acetyl-D-glucosamine 6-phosphate  (cytosol)

38. N-acetylglucosamine-6-phosphate deacetylase, EC 3.5.1.25
   N-Acetyl-D-glucosamine 6-phosphate + H2O -> Acetate + D-Glucosamine 6-phosphate  (cytosol)
   Genes: WP_039654783.1

39. Glucosamine-6-phosphate deaminase, EC 3.5.99.6
   D-Glucosamine 6-phosphate + H2O -> D-Fructose 6-phosphate + Ammonium  (cytosol)
   Genes: WP_039651389.1 or WP_043433259.1

40. Adenosine hydrolase, EC 3.2.2.8
   Adenosine + H2O -> Adenine + D-Ribose  (cytosol)
   Genes: WP_039653556.1

41. Ribokinase, EC 2.7.1.15
   ATP + D-Ribose -> ADP + H+ + Alpha-D-Ribose 5-phosphate  (cytosol)
   Genes: WP_039649877.1 or WP_039655957.1

42. Alcohol dehydrogenase (glycerol), EC 1.1.1.72
   D-Glyceraldehyde + H+ + NADH <-> Glycerol + NAD+  (cytosol)
   Genes: WP_039650815.1 or WP_039651729.1

43. Glycerol kinase, EC 2.7.1.30
   ATP + Glycerol -> ADP + Glycerol 3-phosphate + H+  (cytosol)
   Genes: WP_039648730.1

44. Glycerol-3-phosphatase, EC 3.1.3.21
   Glycerol 3-phosphate + H2O -> Glycerol + Phosphate  (cytosol)
   Genes: WP_039654473.1

45. Aldehyde dehydrogenase (phenylacetaldehyde, NAD), EC 1.2.1.5
   H2O + NAD+ + Phenylacetaldehyde <-> 2 H+ + NADH + Phenylacetic acid  (cytosol)
   Genes: WP_043407314.1 or WP_043432875.1

46. Phenylacetate-CoA ligase, EC 6.2.1.30
   ATP + CoA + Phenylacetic acid -> AMP + Phenylacetyl-CoA + Diphosphate  (cytosol)
   Genes: WP_043432462.1 or WP_043433283.1

47. Ring 1,2-phenylacetyl-CoA epoxidase (NADPH)
   H+ + NADPH + O2 + Phenylacetyl-CoA -> H2O + NADP+ + Ring 1,2-epoxyphenylacetyl-CoA  (cytosol)
   Genes: (WP_039653622.1 and WP_039653623.1 and WP_039653624.1 and WP_039653625.1 and WP_039653626.1) or (WP_039653622.1 and WP_039653623.1 and WP_039653625.1 and WP_039653626.1 and WP_039655476.1)

48. Ring 1,2-epoxyphenylacetyl-CoA isomerase (oxepin-CoA forming)
   Ring 1,2-epoxyphenylacetyl-CoA <-> 2-oxepin-2(3H)-ylideneacetyl-CoA  (cytosol)
   Genes: WP_039650831.1

49. Oxepin-CoA hydrolase/ 3-oxo-5,6-dehydrosuberyl-CoA semialdehyde dehydrogenase (NADP+)
   2-oxepin-2(3H)-ylideneacetyl-CoA + 2 H2O + NADP+ -> 3-oxo-5,6-dehydrosuberyl-CoA + 2 H+ + NADPH  (cytosol)

50. 3-oxo-5,6-dehydrosuberyl-CoA thiolase, EC 2.3.1.223
   3-oxo-5,6-dehydrosuberyl-CoA + CoA -> 2,3-dehydroadipyl-CoA + Acetyl-CoA  (cytosol)
   Genes: WP_039650831.1 and WP_086083549.1

51. 2,3-dehydroadipyl-CoA hydratase, EC 4.2.1.17
   2,3-dehydroadipyl-CoA + H2O <-> (3S)-3-Hydroxyadipyl-CoA  (cytosol)
   Genes: WP_039647997.1 or WP_039651812.1

52. 3-hydroxyadipyl-CoA dehydrogenase (NAD+), EC 1.1.1.35
   (3S)-3-Hydroxyadipyl-CoA + NAD+ <-> H+ + NADH + 3-Oxoadipyl-CoA  (cytosol)
   Genes: WP_039648180.1

53. Aldehyde dehydrogenase (propanal, NADP)
   H2O + NADP+ + Propanal -> 2 H+ + NADPH + Propionate (n-C3:0)  (cytosol)
   Genes: WP_039652184.1

54. Propionate kinase, EC 2.7.2.15
   ADP + Propanoyl phosphate <-> ATP + Propionate (n-C3:0)  (cytosol)
   Genes: WP_039651561.1 or WP_039654785.1

55. Aldehyde dehydrogenase (butanal, NAD)
   Butanal + H2O + NAD+ -> Butyrate (n-C4:0) + 2 H+ + NADH  (cytosol)
   Genes: WP_039652964.1 or WP_039654257.1

56. Allantoate amidohydrolase, EC 3.5.3.9
   Allantoate + 2 H+ + 2 H2O -> CO2 + 2 Ammonium + (-)-Ureidoglycolate  (cytosol)
   Genes: WP_039656174.1

57. Arginine deiminase, EC 3.5.3.6
   L-Arginine + H2O -> L-Citrulline + Ammonium  (cytosol)
   Genes: WP_039653814.1 or WP_043407483.1

58. 6-phospho-beta-glucosidase
   H2O + 6pgg c -> D-Glucose 6-phosphate + D-Glucose  (cytosol)
   Genes: WP_039649286.1 or WP_043408038.1

59. 3,5-cyclic-nucleotide phosphodiesterase
   H2O + Cyclic diguanosine monophosphate -> H+ + 5-Phosphoguanylyl(3->5)guanosine  (cytosol)
   Genes: WP_039651523.1 or WP_039651565.1 or WP_039654555.1 or WP_043433561.1 or WP_052269742.1

60. Cytidine hydrolase, EC 3.2.2.8
   Cytidine + H2O -> Cytosine + D-Ribose  (cytosol)
   Genes: WP_039653556.1

61. 2-dehydro-3-deoxygluconokinase, EC 2.7.1.45
   2-Dehydro-3-deoxy-D-gluconate + ATP -> 2-Dehydro-3-deoxy-D-gluconate 6-phosphate + ADP + H+  (cytosol)
   Genes: WP_039653220.1

62. Deoxyribokinase, EC 2.7.1.15
   ATP + Deoxyribose -> 2-Deoxy-D-ribose 5-phosphate + ADP + H+  (cytosol)
   Genes: WP_039655957.1

63. Deoxyribose-phosphate aldolase, EC 4.1.2.4
   2-Deoxy-D-ribose 5-phosphate -> Acetaldehyde + Glyceraldehyde 3-phosphate  (cytosol)
   Genes: WP_039653204.1

64. D(-)-tartrate dehydratase, EC 4.2.1.81
   D-tartrate -> H2O + Oxaloacetate  (cytosol)
   Genes: WP_039649896.1 or WP_039653103.1

65. 2-methylcitrate synthase, EC 2.3.3.5
   H2O + Oxaloacetate + Propanoyl-CoA -> 2-Methylcitrate + CoA + H+  (cytosol)

66. 2-methylcitrate dehydratase, EC 4.2.1.79
   2-Methylcitrate -> Cis-2-Methylaconitate + H2O  (cytosol)
   Genes: WP_052319011.1

67. 2-methylisocitrate dehydratase, EC 4.2.1.99
   Cis-2-Methylaconitate + H2O <-> Methylisocitrate  (cytosol)

68. Formyl-CoA Transferase, EC 2.8.3.16
   Formyl-CoA + Oxalate <-> Formate + Oxalyl-CoA  (cytosol)
   Genes: WP_039651720.1

69. Fructose-1-phosphate kinase, EC 2.7.1.56
   ATP + D-Fructose 1-phosphate -> ADP + D-Fructose 1,6-bisphosphate + H+  (cytosol)
   Genes: WP_039654782.1

70. Aldose-1-epimerase, EC 5.1.3.3
   Beta D-Galactose -> D-Galactose  (periplasm)
   Genes: WP_039655441.1

71. A-galactosidase (melibiose), EC 3.2.1.22
   H2O + Melibiose -> D-Galactose + D-Glucose  (cytosol)
   Genes: WP_039657477.1 or WP_078858967.1

72. Galactokinase, EC 2.7.1.6
   ATP + D-Galactose <-> ADP + Alpha-D-Galactose 1-phosphate + H+  (cytosol)
   Genes: WP_039652672.1

73. Hydroxypyruvate isomerase, EC 5.3.1.22
   Hydroxypyruvate <-> 2-Hydroxy-3-oxopropanoate  (cytosol)
   Genes: WP_039648350.1

74. Tartronate semialdehyde reductase, EC 1.1.1.60
   2-Hydroxy-3-oxopropanoate + H+ + NADH <-> (R)-Glycerate + NAD+  (cytosol)
   Genes: WP_039648352.1

75. Ketoinositol reductase
   Myo-Inositol + NADP+ <-> H+ + NADPH + 2-Inosose  (cytosol)
   Genes: WP_039648638.1 or WP_039654192.1

76. B-galactosidase, EC 3.2.1.23
   H2O + Lactose -> D-Galactose + D-Glucose  (cytosol)
   Genes: WP_043434774.1

77. B-galactosidase, EC 3.2.1.23
   H2O + Lactose -> D-Galactose + D-Glucose  (periplasm)
   Genes: WP_052269744.1

78. Lactaldehyde dehydrogenase, EC 1.2.1.22
   H2O + L-Lactaldehyde + NAD+ -> 2 H+ + L-Lactate + NADH  (cytosol)
   Genes: WP_039651729.1 or WP_039652184.1 or WP_039652964.1 or WP_039654257.1

79. Methylmalonyl-CoA mutase
   Succinyl-CoA -> (S)-Methylmalonyl-CoA  (cytosol)
   Genes: WP_043435343.1

80. Methylmalonyl-CoA epimerase, EC 5.1.99.1
   (R)-Methylmalonyl-CoA <-> (S)-Methylmalonyl-CoA  (cytosol)
   Genes: WP_039651543.1 or WP_039655429.1

81. Methylmalonyl-CoA mutase, EC 5.4.99.2
   Succinyl-CoA -> (R)-Methylmalonyl-CoA  (cytosol)
   Genes: WP_039652943.1 or WP_043435343.1 or (WP_039652816.1 and WP_039652904.1) or (WP_039656742.1 and WP_039656743.1)

82. 2-Oxobutanoate formate lyase, EC 2.3.1.54
   2-Oxobutanoate + CoA -> Formate + Propanoyl-CoA  (cytosol)
   Genes: WP_039648673.1 or (WP_039648673.1 and WP_043407546.1)

83. Phosphate acetyltransferase, EC 2.3.1.8
   Phosphate + Propanoyl-CoA -> CoA + Propanoyl phosphate  (cytosol)

84. Phosphoglycolate phosphatase, EC 3.1.3.18
   2-Phosphoglycolate + H2O -> Glycolate + Phosphate  (cytosol)
   Genes: WP_039658388.1

85. Glycolate oxidase
   Glycolate + Ubiquinone-8 -> Glyoxylate + Ubiquinol-8  (cytosol)
   Genes: WP_039657707.1

86. Glycolate oxidase
   Glycolate + Menaquinone 8 -> Glyoxylate + Menaquinol 8  (cytosol)
   Genes: WP_039657707.1

87. Glycolate oxidase
   2-Demethylmenaquinone 8 + Glycolate -> 2-Demethylmenaquinol 8 + Glyoxylate  (cytosol)
   Genes: WP_039657707.1

88. Phosphomannomutase, EC 5.4.2.8
   D-Mannose 1-phosphate <-> D-Mannose 6-phosphate  (cytosol)
   Genes: WP_039650639.1 or WP_039652968.1 or WP_039654175.1 or WP_039656192.1

89. Mannose 6-phosphate phosphatase
   H2O + D-Mannose 6-phosphate -> D-Mannose + Phosphate  (cytosol)
   Genes: WP_043433186.1

90. Hexokinase (D-mannose:ATP), EC 2.7.1.7
   ATP + D-Mannose -> ADP + H+ + D-Mannose 6-phosphate  (cytosol)

91. Sucrose hydrolyzing enzyme, EC 3.2.1.48
   H2O + Sucrose -> D-Fructose + D-Glucose  (cytosol)

92. UDPglucose 4-epimerase, EC 5.1.3.2
   UDPglucose <-> UDPgalactose  (cytosol)
   Genes: WP_039647921.1 or WP_039650065.1 or WP_039651308.1 or WP_039652191.1 or WP_039652671.1 or WP_039655338.1 or WP_039655523.1 or WP_039656775.1 or WP_043432765.1 or WP_043433709.1 or WP_043434125.1

93. Uridine hydrolase, EC 3.2.2.3
   H2O + Uridine -> D-Ribose + Uracil  (cytosol)
   Genes: WP_039653556.1

94. 4-methyl-2-oxopentaoate dehydrogenase (ferredoxin)
   4-Methyl-2-oxopentanoate + CoA + Ferredoxin (oxidized form 4:2) <-> CO2 + H+ + Isovaleryl-CoA + Ferredoxin (reduced form 4:2)  (cytosol)

95. 3-methyl-2-oxobutanoate dehydrogenase (ferredoxin)
   3-Methyl-2-oxobutanoate + CoA + Ferredoxin (oxidized form 4:2) <-> CO2 + H+ + Isobutyryl-CoA + Ferredoxin (reduced form 4:2)  (cytosol)

96. 3-methyl-2-oxopentanoate dehydrogenase (ferredoxin)
   (S)-3-Methyl-2-oxopentanoate + CoA + Ferredoxin (oxidized form 4:2) <-> CO2 + H+ + 2-Methylbutanoyl-CoA + Ferredoxin (reduced form 4:2)  (cytosol)

97. Xylose isomerase, EC 5.3.1.5
   D-Xylose <-> D-Xylulose  (cytosol)
   Genes: WP_043408455.1

98. Xylulokinase, EC 2.7.1.17
   ATP + D-Xylulose -> ADP + H+ + D-Xylulose 5-phosphate  (cytosol)
   Genes: WP_052269888.1

Subsystem: Alternate Carbon Metabolism